LINC00474
Organism: Homo sapiens
Evidence: text mining, prediction, high-throughput screens or automatic expansion of pathway diagrams; not curated as such by hand
Identifier: Q9P2X8
Protein name: Putative uncharacterized protein encoded by LINC00474

Text-mined or predicted regulation:
Transcription factors without a cited paper, each regulates transcription of LINC00474: CEBPA, CTCF, E2F1, FOXA1, GATA3, HNF4A, MITF, RUNX1, STAT1, TAL1 [PAZAR, DoRothEA confidence D]; PRDM1 [ReMap, DoRothEA confidence D]; TP53 [PAZAR, ReMap, DoRothEA confidence B]